A KEGG organism pathway
Organism: Mycobacterium avium 104 (Prokaryotes > Bacteria > Actinomycetota > Mycobacterium)
Projected from a reference pathway through KEGG orthologs, so not all of it need apply to this organism.

Genes:
  MAV_1728: Rne protein [K08300; EC 3.1.26.12]
  eno (MAV_1164): phosphopyruvate hydratase [K01689; EC 4.2.1.11]
  MAV_3957: enolase [K01689; EC 4.2.1.11]
  gpsI (MAV_3676): guanosine pentaphosphate synthetase I/polyribonucleotide nucleotidyltransferase [K00962; EC 2.7.7.8]
  MAV_1401: ATP-dependent rna helicase, dead/deah box family protein [K05592; EC 5.6.2.7]
  rho (MAV_1514): transcription termination factor Rho [K03628]
  MAV_3643: hydrolase of the metallo-beta-lactamase superfamily protein [K12574; EC 3.1.-.-]
  MAV_3939: DnaK family protein [K04043]
  dnaK (MAV_4808): chaperone protein DnaK [K04043]
  groL (MAV_4365): chaperonin GroL [K04077; EC 5.6.1.7]
  groL (MAV_4707): chaperonin GroL [K04077; EC 5.6.1.7]
  ppk (MAV_3834): polyphosphate kinase [K00937; EC 2.7.4.1]
  MAV_4195: Polyphosphate kinase 2 [K22468; EC 2.7.4.34]
  MAV_5294: tRNA adenylyltransferase [K00974; EC 2.7.7.72, 3.1.3.-, 3.1.4.-]

The pathway described above: RNA degradation - Mycobacterium avium 104
KEGG pathway mav03018
Class: Genetic Information Processing > Folding, sorting and degradation

The correct processing, quality control and turnover of cellular RNA molecules are critical to many aspects in the expression of genetic information. In eukaryotes, two major pathways of mRNA decay exist and both pathways are initiated by poly(A) shortening of the mRNA. In the 5' to 3' pathway, this is followed by decapping which then permits the 5' to 3' exonucleolytic degradation of transcripts. In the 3' to 5' pathway, the exosome, a large multisubunit complex, plays a key role. The exosome exists in archaeal cells, too. In bacteria, endoribonuclease E, a key enzyme involved in RNA decay and processing, organizes a protein complex called degradosome. RNase E or R interacts with the phosphate-dependent exoribonuclease polynucleotide phosphorylase, DEAD-box helicases, and additional factors in the RNA-degrading complex.
